Gut microbiome atlas model msp_1851: Vitamin B6 metabolism
Organism: unclassified Blautia (metagenomic species pangenome msp_1851)
3 reactions.
The model file names no subsystems; reactions are grouped by the subsystem or pathway that their identifiers have in BiGG, VMH, KEGG or MetaCyc, so a group may be only a fragment of its pathway.

reaction | equation | compartment | EC | gene rule | PMID
ATP:pyridoxal 5'-phosphotransferase | ATP + Pyridoxal => ADP + Pyridoxal phosphate | cytosol | 2.7.1.35 | - | -
O-Phospho-4-hydroxy-L-threonine:2-oxoglutarate aminotransferase | 2-Oxoglutarate + 4-(Phosphonooxy)-threonine <=> L-Glutamate + 2-Oxo-3-hydroxy-4-phosphobutanoate | cytosol | 2.6.1.52 | - | -
O-Phospho-4-hydroxy-L-threonine phospho-lyase (adding water) | H2O + 4-(Phosphonooxy)-threonine => Phosphate + H+ + 4-Hydroxy-L-threonine | cytosol | 4.2.3.1 | - | -